Pathway: Exopolysaccharide biosynthesis - Thiosulfatimonas sediminis
KEGG pathway tse00543
Organism: Thiosulfatimonas sediminis (Prokaryotes > Bacteria > other Gammaproteobacteria > Thiosulfatimonas)
Derived from the reference map by orthology, which does not show that the pathway is active here.
Class: Metabolism > Glycan biosynthesis and metabolism

Genes
  cysE (THMIRHAS_18650): serine acetyltransferase [K00640; EC 2.3.1.30]
  THMIRHAS_06450: acyltransferase [K16568]
